Amino Acid Metabolism in Spiroplasma turonicum Tab4c
Subsystem of EMBL GEMs Spiroplasma turonicum Tab4c, a genome-scale metabolic model of Spiroplasma turonicum Tab4c. It holds 3 reactions.
The model file names no subsystems; reactions are grouped by the subsystem or pathway that their identifiers have in BiGG, VMH, KEGG or MetaCyc, so a group may be only a fragment of its pathway.

- LL-2,6-Diaminoheptanedioate + 2-Oxoglutarate → L-Glutamate + H+ + H2O + 2,3,4,5-Tetrahydrodipicolinate in the cytosol. LL-diaminopimelate aminotransferase (EC 2.6.1.83), no gene assigned.
- ATP + CoA + 4-Hydroxyphenylacetate → AMP + Diphosphate + 4 Hydroxyphenylacetyl CoA C29H42N7O18P3S in the cytosol. Phenylacetate-CoA ligase (hydroxyphenylacetate) (EC 6.2.1.-), no gene assigned.
- Glyceraldehyde 3-phosphate + L-Glutamine + Alpha-D-Ribose 5-phosphate → L-Glutamate + H+ + 3 H2O + Phosphate + Pyridoxal 5'-phosphate in the cytosol. Pyridoxal-5-phosphate synthase, no gene assigned.